Organism: Phyllostachys edulis
Source: MapMan bin assignment (PLAZA 5.0)

Genes assigned to this bin (4):
PH02Gene20250, PH02Gene21463, PH02Gene33366, PH02Gene46782

MapMan bin: External stimuli response > symbiont > arbuscule branching > RAM1-dependent transcription factor (WRI5)
Identifier: 26.10.2.2
Parent bin: External stimuli response > symbiont > arbuscule branching
